Pathway: Valine, leucine and isoleucine degradation - Pseudomonas knackmussii
KEGG pathway pkc00280
Organism: Pseudomonas knackmussii (Prokaryotes > Bacteria > other Gammaproteobacteria > Pseudomonas)
The steps and any description are KEGG's general ones. This genome's genes are matched to them by orthology.
Class: Metabolism > Amino acid metabolism

Leucine degradation, leucine => acetoacetate + acetyl-CoA (module M00036, complete in this genome):
1) L-Leucine <=> 4-Methyl-2-oxopentanoate. L-Leucine + 2-Oxoglutarate <=> 4-Methyl-2-oxopentanoate + L-Glutamate (R01090, EC 2.6.1.42). Catalysed by branched-chain amino acid aminotransferase: ilvE (PKB_5318).
2) 4-Methyl-2-oxopentanoate + Enzyme N6-(lipoyl)lysine => [Dihydrolipoyllysine-residue (2-methylpropanoyl)transferase] S-(3-methylbutanoyl)dihydrolipoyllysine. 4-Methyl-2-oxopentanoate + Thiamin diphosphate <=> 3-Methyl-1-hydroxybutyl-ThPP + CO2 (R07601, EC 1.2.4.4). Catalysed by 2-oxoisovalerate dehydrogenase E1 component subunit alpha: bkdA1 (PKB_2848); 2-oxoisovalerate dehydrogenase E1 component subunit beta: bkdA2 (PKB_2849). Then: 3-Methyl-1-hydroxybutyl-ThPP + Enzyme N6-(lipoyl)lysine <=> [Dihydrolipoyllysine-residue (2-methylpropanoyl)transferase] S-(3-methylbutanoyl)dihydrolipoyllysine + Thiamin diphosphate (R07602, EC 1.2.4.4). Catalysed by 2-oxoisovalerate dehydrogenase E1 component subunit alpha: bkdA1; 2-oxoisovalerate dehydrogenase E1 component subunit beta: bkdA2.
3) [Dihydrolipoyllysine-residue (2-methylpropanoyl)transferase] S-(3-methylbutanoyl)dihydrolipoyllysine => 3-Methylbutanoyl-CoA + Enzyme N6-(dihydrolipoyl)lysine. 3-Methylbutanoyl-CoA + Enzyme N6-(dihydrolipoyl)lysine <=> CoA + [Dihydrolipoyllysine-residue (2-methylpropanoyl)transferase] S-(3-methylbutanoyl)dihydrolipoyllysine (R04097, EC 2.3.1.168). Catalysed by 2-oxoisovalerate dehydrogenase E2 component (dihydrolipoyl transacylase): bkdB (PKB_2850).
4) Enzyme N6-(dihydrolipoyl)lysine => Enzyme N6-(lipoyl)lysine. Enzyme N6-(dihydrolipoyl)lysine + NAD+ <=> Enzyme N6-(lipoyl)lysine + NADH + H+ (R07618, EC 1.8.1.4). Catalysed by dihydrolipoyl dehydrogenase: lpdG (PKB_2044), lpd3 (PKB_3488), lpdV (PKB_2851).
5) From the product of step 3: 3-Methylbutanoyl-CoA => 3-Methylcrotonyl-CoA. 3-Methylbutanoyl-CoA + FAD <=> 3-Methylcrotonyl-CoA + FADH2 (R04095, EC 1.3.8.4, 1.3.8.7). Catalysed by acyl-CoA dehydrogenase: Acad10 (PKB_3130), PKB_5300, PKB_2127, acd (PKB_4383), acdA (PKB_0121); isovaleryl-CoA dehydrogenase: IVD2 (PKB_2939).
6) 3-Methylcrotonyl-CoA => 3-Methylglutaconyl-CoA. ATP + 3-Methylcrotonyl-CoA + HCO3- <=> ADP + Orthophosphate + 3-Methylglutaconyl-CoA (R04138, EC 6.4.1.4). Catalysed by 3-methylcrotonyl-CoA carboxylase alpha subunit: mccA (PKB_2942); 3-methylcrotonyl-CoA carboxylase beta subunit: l(2)04524 (PKB_2940).
7) 3-Methylglutaconyl-CoA <=> (S)-3-Hydroxy-3-methylglutaryl-CoA. (S)-3-Hydroxy-3-methylglutaryl-CoA <=> 3-Methylglutaconyl-CoA + H2O (R02085, EC 4.2.1.18). Catalysed by methylglutaconyl-CoA hydratase: liuC (PKB_2941).
8) (S)-3-Hydroxy-3-methylglutaryl-CoA => Acetoacetate. (S)-3-Hydroxy-3-methylglutaryl-CoA <=> Acetyl-CoA + Acetoacetate (R01360, EC 4.1.3.4). Catalysed by hydroxymethylglutaryl-CoA lyase: HMGCL (PKB_2943).

Further reactions:
  L-Leucine <=> 4-Methyl-2-oxopentanoate. L-Leucine + H2O + NAD+ <=> 4-Methyl-2-oxopentanoate + Ammonia + NADH + H+ (R01088, EC 1.4.1.9). Catalysed by leucine dehydrogenase: ldh (PKB_0928).
  3-Methyl-2-oxobutanoic acid + Thiamin diphosphate => 2-Methyl-1-hydroxypropyl-ThPP. 3-Methyl-2-oxobutanoic acid + Thiamin diphosphate <=> 2-Methyl-1-hydroxypropyl-ThPP + CO2 (R07599, EC 1.2.4.4). Catalysed by 2-oxoisovalerate dehydrogenase E1 component subunit alpha: bkdA1; 2-oxoisovalerate dehydrogenase E1 component subunit beta: bkdA2.
  2-Methyl-1-hydroxypropyl-ThPP + Enzyme N6-(lipoyl)lysine <=> [Dihydrolipoyllysine-residue (2-methylpropanoyl)transferase] S-(2-methylpropanoyl)dihydrolipoyllysine + Thiamin diphosphate (R07600, EC 1.2.4.4). Catalysed by 2-oxoisovalerate dehydrogenase E1 component subunit alpha: bkdA1; 2-oxoisovalerate dehydrogenase E1 component subunit beta: bkdA2.
  (S)-3-Methyl-2-oxopentanoic acid + Thiamin diphosphate => 2-Methyl-1-hydroxybutyl-ThPP. (S)-3-Methyl-2-oxopentanoic acid + Thiamin diphosphate <=> 2-Methyl-1-hydroxybutyl-ThPP + CO2 (R07603, EC 1.2.4.4). Catalysed by 2-oxoisovalerate dehydrogenase E1 component subunit alpha: bkdA1; 2-oxoisovalerate dehydrogenase E1 component subunit beta: bkdA2.
  Enzyme N6-(lipoyl)lysine + 2-Methyl-1-hydroxybutyl-ThPP => [Dihydrolipoyllysine-residue (2-methylpropanoyl)transferase] S-(2-methylbutanoyl)dihydrolipoyllysine + Thiamin diphosphate. 2-Methyl-1-hydroxybutyl-ThPP + Enzyme N6-(lipoyl)lysine <=> [Dihydrolipoyllysine-residue (2-methylpropanoyl)transferase] S-(2-methylbutanoyl)dihydrolipoyllysine + Thiamin diphosphate (R07604, EC 1.2.4.4). Catalysed by 2-oxoisovalerate dehydrogenase E1 component subunit alpha: bkdA1; 2-oxoisovalerate dehydrogenase E1 component subunit beta: bkdA2.
  [Dihydrolipoyllysine-residue (2-methylpropanoyl)transferase] S-(2-methylbutanoyl)dihydrolipoyllysine => (S)-2-Methylbutanoyl-CoA + Enzyme N6-(dihydrolipoyl)lysine. (S)-2-Methylbutanoyl-CoA + Enzyme N6-(dihydrolipoyl)lysine <=> CoA + [Dihydrolipoyllysine-residue (2-methylpropanoyl)transferase] S-(2-methylbutanoyl)dihydrolipoyllysine (R03174, EC 2.3.1.168). Catalysed by 2-oxoisovalerate dehydrogenase E2 component (dihydrolipoyl transacylase): bkdB.
  (S)-2-Methylbutanoyl-CoA => 2-Methylbut-2-enoyl-CoA. (S)-2-Methylbutanoyl-CoA + Acceptor <=> 2-Methylbut-2-enoyl-CoA + Reduced acceptor (R03172, EC 1.3.8.1, 1.3.8.7). Catalysed by butyryl-CoA dehydrogenase: mmgC (PKB_3132); acyl-CoA dehydrogenase: Acad10, PKB_5300, PKB_2127, acd, acdA.
  2-Methylbut-2-enoyl-CoA => (2S,3S)-3-Hydroxy-2-methylbutanoyl-CoA. (2S,3S)-3-Hydroxy-2-methylbutanoyl-CoA <=> 2-Methylbut-2-enoyl-CoA + H2O (R04204, EC 4.2.1.17). Catalysed by enoyl-CoA hydratase: paaF (PKB_2694); 3-hydroxyacyl-CoA dehydrogenase / enoyl-CoA hydratase / 3-hydroxybutyryl-CoA epimerase: PKB_1920; 3-hydroxyacyl-CoA dehydrogenase / enoyl-CoA hydratase / 3-hydroxybutyryl-CoA epimerase / enoyl-CoA isomerase: fadB (PKB_3787).
  (2S,3S)-3-Hydroxy-2-methylbutanoyl-CoA <=> 2-Methylacetoacetyl-CoA. (2S,3S)-3-Hydroxy-2-methylbutanoyl-CoA + NAD+ <=> 2-Methylacetoacetyl-CoA + NADH + H+ (R04203, EC 1.1.1.35). Catalysed by 3-hydroxyacyl-CoA dehydrogenase / enoyl-CoA hydratase / 3-hydroxybutyryl-CoA epimerase: PKB_1920; 3-hydroxyacyl-CoA dehydrogenase / enoyl-CoA hydratase / 3-hydroxybutyryl-CoA epimerase / enoyl-CoA isomerase: fadB.
  2-Methylacetoacetyl-CoA => Propanoyl-CoA + Acetyl-CoA. Propanoyl-CoA + Acetyl-CoA <=> CoA + 2-Methylacetoacetyl-CoA (R00927, EC 2.3.1.16). Catalysed by acetyl-CoA acyltransferase: fada5 (PKB_3786), fada7 (PKB_3986), fada3 (PKB_3161), fada9 (PKB_4245), paaj3 (PKB_4258).
  Acetyl-CoA <=> Acetoacetyl-CoA. 2 Acetyl-CoA <=> CoA + Acetoacetyl-CoA (R00238, EC 2.3.1.16, 2.3.1.9). Catalysed by acetyl-CoA C-acetyltransferase: fada9, paaj3, fada1 (PKB_1919), PKB_3133, atob3 (PKB_4955), atob1 (PKB_2842), fadI (PKB_5110), catF (PKB_4386), thlA (PKB_4656); acetyl-CoA acyltransferase: fada5, fada7, fada3, fada9, paaj3.
  [Dihydrolipoyllysine-residue (2-methylpropanoyl)transferase] S-(2-methylpropanoyl)dihydrolipoyllysine => 2-Methylpropanoyl-CoA + Enzyme N6-(dihydrolipoyl)lysine. 2-Methylpropanoyl-CoA + Enzyme N6-(dihydrolipoyl)lysine <=> CoA + [Dihydrolipoyllysine-residue (2-methylpropanoyl)transferase] S-(2-methylpropanoyl)dihydrolipoyllysine (R02662, EC 2.3.1.168). Catalysed by 2-oxoisovalerate dehydrogenase E2 component (dihydrolipoyl transacylase): bkdB.
  2-Methylpropanoyl-CoA => 2-Methylprop-2-enoyl-CoA. 2-Methylpropanoyl-CoA + Acceptor <=> 2-Methylprop-2-enoyl-CoA + Reduced acceptor (R02661, EC 1.3.8.1, 1.3.8.7). Catalysed by butyryl-CoA dehydrogenase: mmgC; acyl-CoA dehydrogenase: Acad10, PKB_5300, PKB_2127, acd, acdA.
  2-Methylprop-2-enoyl-CoA => (S)-3-Hydroxyisobutyryl-CoA. 2-Methylprop-2-enoyl-CoA + H2O <=> (S)-3-Hydroxyisobutyryl-CoA (R04224, EC 4.2.1.17). Catalysed by enoyl-CoA hydratase: paaF; 3-hydroxyacyl-CoA dehydrogenase / enoyl-CoA hydratase / 3-hydroxybutyryl-CoA epimerase: PKB_1920; 3-hydroxyacyl-CoA dehydrogenase / enoyl-CoA hydratase / 3-hydroxybutyryl-CoA epimerase / enoyl-CoA isomerase: fadB.
  (S)-3-Hydroxyisobutyrate <=> (S)-Methylmalonate semialdehyde. (S)-3-Hydroxyisobutyrate + NAD+ <=> (S)-Methylmalonate semialdehyde + NADH + H+ (R05066, EC 1.1.1.31). Catalysed by 3-hydroxyisobutyrate dehydrogenase: mmsb1 (PKB_2615).
  (S)-Methylmalonate semialdehyde => Methylmalonate. (S)-Methylmalonate semialdehyde + NAD+ + H2O <=> Methylmalonate + NADH + H+ (R03869, EC 1.2.1.3). Catalysed by aldehyde dehydrogenase (NAD+): PKB_0125, dhas5 (PKB_3294).
  Methylmalonate => (R)-Methylmalonyl-CoA. Methylmalonate + CoA + ATP <=> (R)-Methylmalonyl-CoA + AMP + Diphosphate (R03383, EC 6.2.1.-). Catalysed by malonyl-CoA/methylmalonyl-CoA synthetase: PKB_0337.
  3-Methylcrotonyl-CoA <=> 3-Hydroxyisovaleryl-CoA. 3-Hydroxyisovaleryl-CoA <=> 3-Methylcrotonyl-CoA + H2O (R04137, EC 4.2.1.17). Catalysed by enoyl-CoA hydratase: paaF; 3-hydroxyacyl-CoA dehydrogenase / enoyl-CoA hydratase / 3-hydroxybutyryl-CoA epimerase: PKB_1920; 3-hydroxyacyl-CoA dehydrogenase / enoyl-CoA hydratase / 3-hydroxybutyryl-CoA epimerase / enoyl-CoA isomerase: fadB.
  Acetoacetate <=> Acetoacetyl-CoA. Succinyl-CoA + Acetoacetate <=> Succinate + Acetoacetyl-CoA (R00410, EC 2.8.3.5). Catalysed by 3-oxoacid CoA-transferase subunit A: scoA (PKB_2844); 3-oxoacid CoA-transferase subunit B: lpsJ (PKB_2843).
  Acetoacetate => Acetoacetyl-CoA. ATP + Acetoacetate + CoA <=> AMP + Diphosphate + Acetoacetyl-CoA (R01357, EC 6.2.1.16). Catalysed by acetoacetyl-CoA synthetase: acsA1 (PKB_2948).
  L-Valine <=> 3-Methyl-2-oxobutanoic acid. L-Valine + 2-Oxoglutarate <=> 3-Methyl-2-oxobutanoic acid + L-Glutamate (R01214, EC 2.6.1.42). Catalysed by branched-chain amino acid aminotransferase: ilvE.
  L-Valine <=> 3-Methyl-2-oxobutanoic acid. L-Valine + H2O + NAD+ <=> 3-Methyl-2-oxobutanoic acid + Ammonia + NADH + H+ (R01434, EC 1.4.1.9). Catalysed by leucine dehydrogenase: ldh.
  2-Methyl-3-oxopropanoate => Propanoyl-CoA. 2-Methyl-3-oxopropanoate + CoA + NAD+ <=> Propanoyl-CoA + CO2 + NADH + H+ (R00922, EC 1.2.1.27). Catalysed by malonate-semialdehyde dehydrogenase (acetylating) / methylmalonate-semialdehyde dehydrogenase: iolA2 (PKB_5748), PKB_2616.
  L-Isoleucine <=> (S)-3-Methyl-2-oxopentanoic acid. L-Isoleucine + 2-Oxoglutarate <=> (S)-3-Methyl-2-oxopentanoic acid + L-Glutamate (R02199, EC 2.6.1.42). Catalysed by branched-chain amino acid aminotransferase: ilvE.
  L-3-Aminoisobutanoate <=> (S)-Methylmalonate semialdehyde. L-Alanine + (S)-Methylmalonate semialdehyde <=> Pyruvate + L-3-Aminoisobutanoate (R04187, EC 2.6.1.18). Catalysed by beta-alanine--pyruvate transaminase: PKB_5750.

Compounds on the reference map, across all species:
Acetyl-CoA; Thiamin diphosphate; Succinyl-CoA; Propanoyl-CoA; L-Leucine; 3-Methyl-2-oxobutanoic acid; Acetoacetate; L-Valine; 4-Methyl-2-oxopentanoate; Acetoacetyl-CoA; 2-Methyl-3-oxopropanoate; (S)-3-Hydroxy-3-methylglutaryl-CoA; L-Isoleucine; 2-Methylpropanoyl-CoA; (S)-3-Methyl-2-oxopentanoic acid; (S)-Methylmalonyl-CoA; (R)-3-Amino-2-methylpropanoate; (R)-Methylmalonyl-CoA; Methylmalonate; 3-Methylbutanoyl-CoA; 3-Methylcrotonyl-CoA; 3-Methylglutaconyl-CoA; L-3-Aminoisobutanoate; 2-Methylacetoacetyl-CoA; 2-Methylbut-2-enoyl-CoA; 2-Methylprop-2-enoyl-CoA; (2S,3S)-3-Hydroxy-2-methylbutanoyl-CoA; Branched chain fatty acid; 3-Hydroxyisovaleryl-CoA; (S)-3-Hydroxyisobutyryl-CoA; (S)-3-Hydroxyisobutyrate; (S)-Methylmalonate semialdehyde; Enzyme N6-(lipoyl)lysine; Enzyme N6-(dihydrolipoyl)lysine; 3-Methyl-1-hydroxybutyl-ThPP; [Dihydrolipoyllysine-residue (2-methylpropanoyl)transferase] S-(3-methylbutanoyl)dihydrolipoyllysine; 2-Methyl-1-hydroxypropyl-ThPP; [Dihydrolipoyllysine-residue (2-methylpropanoyl)transferase] S-(2-methylpropanoyl)dihydrolipoyllysine; 2-Methyl-1-hydroxybutyl-ThPP; [Dihydrolipoyllysine-residue (2-methylpropanoyl)transferase] S-(2-methylbutanoyl)dihydrolipoyllysine; (S)-2-Methylbutanoyl-CoA; 3-Hydroxyisovalerate

Modules complete in this genome:
  Leucine degradation, leucine => acetoacetate + acetyl-CoA (M00036)

Related pathways:
  Citrate cycle (TCA cycle); Pyrimidine metabolism; Valine, leucine and isoleucine biosynthesis; Propanoate metabolism; Terpenoid backbone biosynthesis
